A KEGG organism pathway
Organism: Drepanopeziza brunnea (Eukaryotes > Fungi > Ascomycetes > Leotiomycetes)
Genes are placed on KEGG's reference pathway by orthology. The organism may not use every step.

## Reactions
2-Oxo-3-hydroxy-4-phosphobutanoate <=> O-Phospho-4-hydroxy-L-threonine. O-Phospho-4-hydroxy-L-threonine + 2-Oxoglutarate <=> 2-Oxo-3-hydroxy-4-phosphobutanoate + L-Glutamate (R05085, EC 2.6.1.52). Catalysed by phosphoserine aminotransferase: MBM_05736.
Pyridoxine phosphate => Pyridoxal phosphate. Pyridoxine phosphate + Oxygen <=> Hydrogen peroxide + Pyridoxal phosphate (R00278, EC 1.4.3.5). Catalysed by pyridoxamine 5'-phosphate oxidase: MBM_00855, MBM_09458.
D-Ribose 5-phosphate + D-Glyceraldehyde 3-phosphate + L-Glutamine => Pyridoxal phosphate. D-Ribose 5-phosphate + D-Glyceraldehyde 3-phosphate + L-Glutamine <=> Pyridoxal phosphate + L-Glutamate + 3 H2O + Orthophosphate (R10089, EC 4.3.3.6). Catalysed by pyridoxal 5'-phosphate synthase pdxS subunit: MBM_05298; pyridoxal 5'-phosphate synthase pdxT subunit: MBM_04437.
O-Phospho-4-hydroxy-L-threonine => 4-Hydroxy-L-threonine. O-Phospho-4-hydroxy-L-threonine + H2O <=> 4-Hydroxy-L-threonine + Orthophosphate (R05086, EC 4.2.3.1). Catalysed by threonine synthase: MBM_05197.
Pyridoxine <=> Pyridoxal. Pyridoxine + NADP+ <=> Pyridoxal + NADPH + H+ (R01708, EC 1.1.1.65). Catalysed by pyridoxine 4-dehydrogenase: MBM_08587.
Pyridoxal => Pyridoxal phosphate. ATP + Pyridoxal <=> ADP + Pyridoxal phosphate (R00174, EC 2.7.1.35). Catalysed by pyridoxine kinase: MBM_02590.
Pyridoxine <=> Pyridoxal. Pyridoxine + Oxygen <=> Pyridoxal + Hydrogen peroxide (R01711, EC 1.4.3.5). Catalysed by pyridoxamine 5'-phosphate oxidase: MBM_00855, MBM_09458.
Pyridoxine => Pyridoxine phosphate. ATP + Pyridoxine <=> ADP + Pyridoxine phosphate (R01909, EC 2.7.1.35). Catalysed by pyridoxine kinase: MBM_02590.
Pyridoxamine phosphate => Pyridoxal phosphate. Pyridoxamine phosphate + H2O + Oxygen <=> Pyridoxal phosphate + Ammonia + Hydrogen peroxide (R00277, EC 1.4.3.5). Catalysed by pyridoxamine 5'-phosphate oxidase: MBM_00855, MBM_09458.
Pyridoxamine <=> Pyridoxal. Pyridoxamine + H2O + Oxygen <=> Pyridoxal + Ammonia + Hydrogen peroxide (R01710, EC 1.4.3.5). Catalysed by pyridoxamine 5'-phosphate oxidase: MBM_00855, MBM_09458.
Pyridoxamine => Pyridoxamine phosphate. ATP + Pyridoxamine <=> ADP + Pyridoxamine phosphate (R02493, EC 2.7.1.35). Catalysed by pyridoxine kinase: MBM_02590.

The pathway described above: Vitamin B6 metabolism - Drepanopeziza brunnea
KEGG pathway mbe00750
Class: Metabolism > Metabolism of cofactors and vitamins

## Modules complete in this genome
Pyridoxal phosphate biosynthesis, R5P + glyceraldehyde-3P + glutamine => pyridoxal-P (M00916)
